Biosynthesis of various plant secondary metabolites - Hydrogenobacter thermophilus
KEGG pathway hth00999
Organism: Hydrogenobacter thermophilus (Prokaryotes > Bacteria > Aquificota > Hydrogenobacter)
Genes are placed on KEGG's reference pathway by orthology. The organism may not use every step.
Class: Metabolism > Biosynthesis of other secondary metabolites

## Reactions
L-Methionine => S-Adenosyl-L-methionine. Orthophosphate + Diphosphate + S-Adenosyl-L-methionine <=> ATP + L-Methionine + H2O (R00177, EC 2.5.1.6). Catalysed by S-adenosylmethionine synthetase: metK2 (HTH_0608), metK1 (HTH_1593).
3-Dehydroshikimate => 3,5-Dehydroshikimate. 3-Dehydroshikimate + NADP+ <=> 3,5-Dehydroshikimate + NADPH + H+ (R12885, EC 1.1.1.25). Catalysed by shikimate dehydrogenase: aroE (HTH_1306).
